EMBL GEMs Marinitoga piezophila KA3, a genome-scale metabolic model of Marinitoga piezophila KA3: subsystems with one or two reactions
The model file names no subsystems; reactions are grouped by the subsystem or pathway that their identifiers have in BiGG, VMH, KEGG or MetaCyc, so a group may be only a fragment of its pathway.

- CoA + 3-Oxoadipyl-CoA => Acetyl-CoA + Succinyl-CoA in the cytosol. 3-oxoadipyl-CoA thiolase (EC 2.3.1.174), encoded by WP_014296000.1.
Subsystem: Benzoate degradation

- Acetyl-CoA + Dodecanoyl CoA n C120CoA <=> 3-Oxotetradecanoyl-CoA + CoA in the cytosol. Acetyl CoA C acyltransferase  dodecanoyl CoA, no gene assigned.
- NAD+ + Dodecanoyl CoA n C120CoA <=> H+ + NADH + Trans Dodec 2 enoyl CoA in the cytosol. Acyl CoA dehydrogenase  dodecanoyl CoA, no gene assigned.
Subsystem: Lipids

- CoA + H2O => 2 H+ + Pantetheine 4'-phosphate + Adenosine 3',5'-bisphosphate in the cytosol. Acyl Carrier Protein Synthase (EC 3.6.1.-), encoded by WP_014297182.1.
- FADH2 + H+ + 5,10-Methylenetetrahydrofolate => 5-Methyltetrahydrofolate + FAD in the cytosol. 5,10-methylenetetrahydrofolate reductase (FADH2) (EC 1.7.99.5), no gene assigned.
Subsystem: Vitamins and Cofactor Biosynthesis

- Acetyl phosphate + H2O => Acetate + H+ + Phosphate in the cytosol. Acylphosphatase (2) (EC 3.6.1.7), encoded by WP_014296146.1.
Subsystem: Pyruvate Met

- AMP + Inorganic triphosphate <=> ADP + Diphosphate in the cytosol. Adenylate kinase (Inorganic triphosphate) (EC 2.7.4.3), encoded by WP_014296347.1.
Subsystem: Nucleotide Metabolism

- DAMP + DATP <=> 2 DADP in the cytosol. Adenylate kinase (d form), encoded by WP_014296347.1.
Subsystem: Nucleotides

- 5-amino-1-(5-phospho-D-ribosyl)imidazole + 2 H+ => 4-Amino-5-hydroxymethyl-2-methylpyrimidine + Glycolaldehyde + Phosphate in the cytosol. 4 amino 5 hydroxymethyl 2 methylpyrimidine synthetase, encoded by WP_014296378.1.
Subsystem: Thiamine metabolism

- 5-amino-1-(5-phospho-D-ribosyl)imidazole + CO2 <=> 5-amino-1-(5-phospho-D-ribosyl)imidazole-4-carboxylate + H+ in the cytosol. Phosphoribosylaminoimidazole carboxylase (EC 4.1.1.21), encoded by WP_014295894.1.
Subsystem: IMP Biosynthesis

- D-Glyceraldehyde + H+ + NADPH => Glycerol + NADP+ in the cytosol. Alcohol dehydrogenase  glycerol  NADP (EC 1.1.1.72), encoded by WP_014295886.1.
Subsystem: Glycerolipid metabolism

- Ornithine [cytosol] + L-Arginine [extracellular space] <=> L-Arginine [cytosol] + Ornithine [extracellular space]. Arginine/ornithine antiporter, encoded by WP_014297134.1.
Subsystem: ARG transport

- Dethiobiotin + 2 Sulfur => Biotin + H+ + Hydrogen sulfide in the cytosol. Biotin synthase (EC 2.8.1.6), no gene assigned.
Subsystem: Coenzymes and prosthetic groups

- D-Alanyl-D-alanine + H2O => 2 D-Alanine in the extracellular space. D alanyl aminopeptidase (EC 3.4.13.22), encoded by WP_014297486.1.
- L-Aspartate + 2-keto-4-methylthiobutyrate => L-Methionine + Oxaloacetate in the cytosol. 2 keto 4 methylthiobutyrate transamination, no gene assigned.
Subsystem: Amino acids and related molecules

- Dihydroneopterin => Glycolaldehyde + 2 Amino 4 hydroxy 6 hydroxymethyl 7 8 dihydropteridine in the cytosol. Dihydroneopterin aldolase, no gene assigned.
- 4-Aminobenzoate + 2 Amino 4 hydroxy 6 hydroxymethyl 7 8 dihydropteridine => Dihydropteroate + H2O in the cytosol. Dihydropteroate synthase, no gene assigned.
Subsystem: Folate biosynthesis

- CoA + 2 H2O + 1,2-Dihydroxy-1,2-dihydrophenylacetyl-CoA => (3S)-3-Hydroxyadipyl-CoA + Acetyl-CoA + H+ + H2 in the cytosol. 1,2-Dihydroxy-1,2-dihydrophenylacetyl-CoA Hydratase/Isomerase/Ketothiolase complex, no gene assigned.
Subsystem: Phenylacetyl-CoA pathway

- GTP + 3 H2O => Formate + 2 H+ + Diphosphate + 2 5 Diamino 6 hydroxy 4 5 phosphoribosylamino pyrimidine in the cytosol. GTP cyclohydrolase II, encoded by WP_014296417.1.
- H+ + H2O + 2 5 Diamino 6 hydroxy 4 5 phosphoribosylamino pyrimidine => 5-Amino-6-(5'-phosphoribosylamino)uracil + Ammonium in the cytosol. Diaminohydroxyphosphoribosylaminopyrimidine deaminase, encoded by WP_014296419.1.
Subsystem: Riboflavin metabolism

- 5,6-dihydrouracil + NADP+ <=> H+ + NADPH + Uracil in the cytosol. Dihydrouracil dehydrogenase (NADP) (EC 1.3.1.2), encoded by WP_014296601.1.
Subsystem: Pyrimidine catabolism

- H2O + 2-Methylprop-2-enoyl-CoA => (S)-3-Hydroxyisobutyryl-CoA in the cytosol. 3-hydroxyacyl-CoA dehydratase (3-hydroxyisobutyryl-CoA) (mitochondria) (EC 4.2.1.17), no gene assigned.
- (S)-3-Methyl-2-oxopentanoate + CoA + NAD+ => CO2 + NADH + 2-Methylbutanoyl-CoA in the cytosol. 2-oxoisovalerate dehydrogenase (acylating; 3-methyl-2-oxopentanoate) (EC 1.2.1.25), no gene assigned.
Subsystem: Valine, leucine and isoleucine degradation

- D-Fructose 1-phosphate <=> Dihydroxyacetone phosphate + D-Glyceraldehyde in the cytosol. D Fructose 1 phosphate D glyceraldehyde 3 phosphate lyase (EC 4.1.2.13), encoded by WP_014296895.1.
- GTP + H+ + D-Mannose 1-phosphate => GDP-D-mannose + Diphosphate in the cytosol. Mannose 1 phosphate guanylyltransferase (EC 2.7.7.13), encoded by WP_014296709.1 or WP_014296730.1.
Subsystem: Fructose and mannose metabolism

- Glycine + H+ + Lipoylprotein => CO2 + S Aminomethyldihydrolipoylprotein in the cytosol. Glycine-cleavage complex (EC 1.4.4.2), no gene assigned.
- NAD+ + Dihydrolipoyl carrier protein LarG => H+ + NADH + Lipoyl carrier protein LarG in the cytosol. Dihydrolipoamide dehydrogenase, no gene assigned.
Subsystem: Glycine, serine and threonine metabolism

- 5,6,7,8-Tetrahydrofolate + S Aminomethyldihydrolipoylprotein => 5,10-Methylenetetrahydrofolate + Ammonium + Dihydrolipolprotein in the cytosol. Glycine cleavage complex (EC 2.1.2.10), encoded by WP_014295671.1.
Subsystem: One carbon pool by folate

- ATP + L-Glutamate + Ammonium => ADP + L-Glutamine + H+ + Phosphate in the cytosol. Glutamine synthetase (EC 6.3.1.2), encoded by WP_014297215.1 or WP_014297330.1.
- L-Glutamate + H2O + NAD+ => 2-Oxoglutarate + H+ + NADH + Ammonium in the cytosol. Glutamate dehydrogenase  NAD (EC 1.4.1.4), encoded by WP_014296824.1.
Subsystem: Glutamate metabolism

- 1124 H2O + Glycogen (n=1500 repeat units) (glc alpha 1,4/6 glc) => 750 D-Glucose + 375 Maltose in the extracellular space. Glycogen hydrolysis by samylases, encoded by WP_014296181.1.
Subsystem: Glycogen Metabolism

- H2O + (R)-S-Lactoylglutathione => Reduced glutathione + H+ + D-Lactate in the cytosol. Hydroxyacylglutathione hydrolase (EC 3.1.2.6), encoded by WP_014297059.1.
- Dihydroxyacetone phosphate => Methylglyoxal + Phosphate in the cytosol. Methylglyoxal synthase (EC 4.2.3.3), encoded by WP_014296072.1 (can also be spontaneous).
Subsystem: Methylglyoxal Metabolism

- (R)-S-Lactoylglutathione <=> Reduced glutathione + Methylglyoxal in the cytosol. Glyoxalase I; Ni-dependent (EC 4.4.1.5), no gene assigned.
Subsystem: Calvin cycle/Pentose phosphate pathway

- 2 H+ + NADH + Hydroxylamine => H2O + NAD+ + Ammonium in the cytosol. Hydroxylamine reductase (EC 1.7.99.1), encoded by WP_041639173.1.
Subsystem: Nitrite metabolism

- Potassium [cytosol] + H+ [extracellular space] => H+ [cytosol] + Potassium [extracellular space]. Potassium transport out via proton antiport, encoded by WP_014296125.1 or WP_014296126.1 or WP_014296129.1 or WP_041638790.1.
Subsystem: Channel-type facilitator

- Menaquinol 8 + 2 Pyruvate + Dihydrolipoyl carrier protein LarG <=> 2 D-Lactate + Menaquinone 8 + Lipoyl carrier protein LarG in the cytosol. Lactate dehydrogenase, no gene assigned.
Subsystem: Anaplerotic Pathway

- H2O + Laminaribiose => 2 D-Glucose in the cytosol. Laminaribiase, no gene assigned.
Subsystem: Laminarine Metabolism

- CoA + NAD+ + (S)-Methylmalonate semialdehyde => CO2 + NADH + Propanoyl-CoA in the cytosol. (S)-Methylmalonate semialdehyde:NAD+ oxidoreductase (CoA-propanoylating) (EC 1.2.1.27), no gene assigned.
- ATP + Bicarbonate + Propanoyl-CoA => ADP + H+ + (S)-Methylmalonyl-CoA + Phosphate in the cytosol. Propionyl-CoA carboxylase (EC 6.4.1.3), encoded by WP_014297312.1 and WP_014297314.1.
Subsystem: Propanoate metabolism

- H+ + Nicotinate + 5-Phospho-alpha-D-ribose 1-diphosphate => Nicotinate D-ribonucleotide + Diphosphate in the cytosol. NAPRTase (EC 2.4.2.11), encoded by WP_014296586.1.
Subsystem: Nicotinate and nicotinamide metabolism

- ATP + H2O => ADP + H+ + Phosphate in the cytosol. Nucleoside-triphosphatase (ATP) (EC 3.6.4.9), encoded by WP_014295975.1 or WP_014296116.1 or WP_014296295.1.
- ATP + H2O => ADP + H+ + Phosphate in the cytosol. ATP maintenance requirement (EC 3.6.1.15, 3.6.1.3, 3.6.1.5), spontaneous (no gene).
Subsystem: Biomass and maintenance functions

- 5 H+ + Nitrite + 2 Ferredoxin (reduced form 4:2) => H2O + 2 Ferredoxin (oxidized form 4:2) + Hydroxylamine in the cytosol. Nitrite Reductase (hydroxylamine forming), no gene assigned.
Subsystem: Nitrate Reduction Pathway

- H2O + 3'-Phosphoadenylyl sulfate => 2 H+ + Adenosine 3',5'-bisphosphate + Sulfate in the cytosol. PAPSSH (EC 3.6.2.2), no gene assigned.
- 2 Reduced glutathione + Thiosulfate <=> Oxidized glutathione + Hydrogen sulfide + Sulfite in the cytosol. Thiosulfate Reductase (EC 2.8.1.3), no gene assigned.
Subsystem: Sulfur metabolism

- H+ + Pyruvate + Lipoamide => CO2 + S-Acetyldihydrolipoamide in the cytosol. Pyruvate dehydrogenase (lipoamide) (EC 1.2.4.1), no gene assigned.
- CoA + S-Acetyldihydrolipoamide <=> Acetyl-CoA + Dihydrolipoamide in the cytosol. Pyruvate dehydrogenase (dihydrolipoamide) reversible (EC 2.3.1.12), no gene assigned.
Subsystem: Gluconeogenesis

- NAD+ + Dihydrolipoamide => H+ + NADH + Lipoamide in the cytosol. Pyruvate dehydrogenase (dihydrolipoamide dehydrogenase) reversible (EC 1.8.1.4), encoded by WP_014295556.1.
Subsystem: TCA cycle

- H2 + O2 + Phenylacetyl-CoA => 1,2-Dihydroxy-1,2-dihydrophenylacetyl-CoA in the cytosol. Phenylacetyl-CoA oxygenase/reductase, no gene assigned.
Subsystem: Phenylalanine metabolism

- ATP + Alpha-D-Ribose 5-phosphate <=> AMP + H+ + 5-Phospho-alpha-D-ribose 1-diphosphate in the cytosol. Phosphoribosylpyrophosphate synthetase (EC 2.7.6.1), encoded by WP_014297227.1.
Subsystem: Histidine metabolism

- ATP [cytosol] + H2O [cytosol] + Raffinose [extracellular space] => ADP [cytosol] + H+ [cytosol] + Phosphate [cytosol] + Raffinose [cytosol]. Raffinose transport via ABC system (import), encoded by WP_014296909.1 and WP_014297079.1 and WP_014297080.1.
- ATP [cytosol] + H2O [cytosol] + L-Threonine [extracellular space] => ADP [cytosol] + H+ [cytosol] + Phosphate [cytosol] + L-Threonine [cytosol]. L-threonine transport via ABC system, encoded by WP_014297334.1 and WP_014297335.1 and WP_014297336.1 and WP_014297337.1 and WP_014297338.1.
Subsystem: ATP-driven transport

- H2O + Raffinose => D-Fructose + Melibiose in the cytosol. Raffinose hydrolyzing enzyme (EC 3.2.1.26), no gene assigned.
Subsystem: Raffinose Metabolism

- ATP + D-Ribulose => ADP + H+ + D-Ribulose 5-phosphate in the cytosol. RBK Dr (EC 2.7.1.16, 2.7.1.47), no gene assigned.
Subsystem: Pentose and glucuronate interconversions

- D-Fructose 6-phosphate + UDPglucose => H+ + Sucrose 6-phosphate + UDP in the cytosol. Sucrose phosphate synthase (EC 2.4.1.14), encoded by WP_014296657.1.
Subsystem: Glycogen and sucrose metabolism

- Pyruvate + L-Serine <=> L-Alanine + Hydroxypyruvate in the cytosol. Serine-pyruvate aminotransferase (EC 2.6.1.51), encoded by WP_014296061.1.
Subsystem: Alanine, aspartate and glutamate metabolism

- Succinate [cytosol] + Fumarate [extracellular space] <=> Fumarate [cytosol] + Succinate [extracellular space]. Succinate:fumarate antiporter, no gene assigned.
Subsystem: FUM transport

- DUMP + Reduced FMN + 5,10-Methylenetetrahydrofolate => DTMP + FMN + 5,6,7,8-Tetrahydrofolate in the cytosol. TMDSf (EC 2.1.1.45), no gene assigned.
Subsystem: Nucleotide interconversion

- H+ + NADPH + Oxidized thioredoxin => NADP+ + Reduced thioredoxin in the cytosol. Thioredoxin reductase (NADPH) (EC 1.8.1.9), encoded by WP_014297146.1 or WP_014297446.1.
Subsystem: Oxidative Phosphorylation

- 2-Oxoglutarate + L-Tryptophan <=> L-Glutamate + Indolepyruvate in the cytosol. Tryptophan transaminase (EC 2.6.1.27), encoded by WP_014295678.1.
Subsystem: Tryptophan metabolism

- H2O + UDP-N-acetyl-D-glucosamine => N-Acetyl-D-mannosamine + H+ + UDP in the cytosol. UDP-N-acetyl-D-glucosamine 2-epimerase (Hydrolysis) (EC 5.1.3.7), encoded by WP_014295727.1 or WP_014296728.1.
Subsystem: Aminosugar metabolism